# Selenocompound metabolism - Haliotis asinina (tropical abalone)
KEGG pathway hasi00450
Organism: Haliotis asinina (tropical abalone) (Eukaryotes > Animals > other Protostomes > Mollusks)
Derived from the reference map by orthology, which does not show that the pathway is active here.
Only part of this genome's gene assignments is listed here.
Class: Metabolism > Metabolism of other amino acids

## Reactions
- L-Selenocysteine => L-Alanine + Hydrogen selenide. L-Selenocysteine + Reduced acceptor <=> Hydrogen selenide + L-Alanine + Acceptor (R03599, EC 4.4.1.16). Catalysed by selenocysteine lyase: 137268703.
- Hydrogen selenide => Selenophosphoric acid. ATP + Hydrogen selenide + H2O <=> AMP + Selenophosphoric acid + Orthophosphate (R03595, EC 2.7.9.3). Catalysed by selenide, water dikinase: 137296102.
- O-Phosphoseryl-tRNA(Sec) + Selenophosphoric acid => L-Selenocysteinyl-tRNA(Sec). O-Phosphoseryl-tRNA(Sec) + Selenophosphoric acid + H2O <=> L-Selenocysteinyl-tRNA(Sec) + 2 Orthophosphate (R08224, EC 2.9.1.2). Catalysed by O-phospho-L-seryl-tRNASec:L-selenocysteinyl-tRNA synthase: 137265594.
- Dimethyl selenide <=> Trimethylselenonium. S-Adenosyl-L-methionine + Dimethyl selenide <=> S-Adenosyl-L-homocysteine + Trimethylselenonium (R09370, EC 2.1.1.96). Catalysed by methyltransferase: 137264908, 137264909, 137265915.
- Selenate => Adenylyl selenate. ATP + Selenate <=> Diphosphate + Adenylyl selenate (R04929, EC 2.7.7.4). Catalysed by 3'-phosphoadenosine 5'-phosphosulfate synthase: 137285260.
- Se-Methyl-L-selenocysteine => Methaneselenol. Se-Methyl-L-selenocysteine + H2O <=> Pyruvate + Ammonia + Methaneselenol (R09366, EC 4.4.1.13). Catalysed by kynurenine---oxoglutarate transaminase / cysteine-S-conjugate beta-lyase / glutamine---phenylpyruvate transaminase: 137273215.
- Se-Methyl-L-selenocysteine => Methylselenopyruvate. Se-Methyl-L-selenocysteine + 4-Methylthio-2-oxobutanoic acid <=> Methylselenopyruvate + L-Methionine (R09373, EC 2.6.1.-). Catalysed by kynurenine---oxoglutarate transaminase / cysteine-S-conjugate beta-lyase / glutamine---phenylpyruvate transaminase: 137273215.
- L-Selenocystathionine => Selenohomocysteine. L-Selenocystathionine + H2O <=> Selenohomocysteine + Ammonia + Pyruvate (R04941, EC 4.4.1.13). Catalysed by kynurenine---oxoglutarate transaminase / cysteine-S-conjugate beta-lyase / glutamine---phenylpyruvate transaminase: 137273215.
- Selenohomocysteine => L-Selenomethionine. Selenohomocysteine + 5-Methyltetrahydropteroyltri-L-glutamate <=> L-Selenomethionine + Tetrahydropteroyltri-L-glutamate (R09365, EC 2.1.1.13). Catalysed by 5-methyltetrahydrofolate--homocysteine methyltransferase: 137295403.
- L-Selenomethionine => Selenomethionyl-tRNA(Met). ATP + L-Selenomethionine + tRNA(Met) <=> AMP + Diphosphate + Selenomethionyl-tRNA(Met) (R04773, EC 6.1.1.10). Catalysed by methionyl-tRNA synthetase: 137298110.
- L-Seryl-tRNA(Sec) => O-Phosphoseryl-tRNA(Sec). L-Seryl-tRNA(Sec) + ATP <=> O-Phosphoseryl-tRNA(Sec) + ADP (R08223, EC 2.7.1.164). Catalysed by O-phosphoseryl-tRNA(Sec) kinase: 137265760.
